Pathway: Carbon fixation pathways in prokaryotes - Mycolicibacterium moriokaense
KEGG pathway mmor00720
Organism: Mycolicibacterium moriokaense (Prokaryotes > Bacteria > Actinomycetota > Mycolicibacterium)
Derived from the reference map by orthology, which does not show that the pathway is active here.
Class: Metabolism > Energy metabolism

Carbon fixation is an important pathway for autotrophs living in various environments. Plants and cyanobacteria fix CO2 as organic compounds using solar energy mainly by the reductive pentose phosphate cycle (also called Calvin cycle, Calvin-Benson cycle, or Calvin-Benson-Bassham cycle). There are, at least, five additional carbon fixation pathways known to exist in autotrophic bacteria and archaea, which differ in reducing compounds, energy source, and oxygen sensitivity of enzymes. (i) The reductive citric acid cycle (Arnon-Buchanan cycle) is found in microaerophiles and anaerobes, such as green sulfur bacteria. In one complete turn of this cycle, four molecules of CO2 are fixed by the enzymes that are sensitive to oxygen, resulting in the production of one molecule of oxaloacetate, which is itself an intermediate of the cycle. (ii) The reductive acetyl-CoA pathway (Wood-Ljungdahl pathway) is found in strictly anaerobic bacteria and archaea (Proteobacteria, Planctomycetes, Spirochaetes, and Euryarchaeota), some of which are methane-forming. A bifunctional enzyme, carbon monoxide dehydrogenase/acetyl-CoA synthase, catalyzes the reactions from CO2 to CO and from CO2 to a methyl group, and then to generate acetyl-CoA. (iii) The 3-hydroxypropionate bicycle is found in some green non-sulphur bacteria of the family Chloroflexaceae. In one complete turn of this bicycle, three molecules of bicarbonate are converted into one molecule of pyruvate. In addition, this bicycle provides the secondary benefit of useful intermediates for biosynthesis: acetyl-CoA, glyoxylate, and succinyl-CoA. (iv) The hydroxypropionate-hydroxybutyrate cycle is found in aerobic Crenarchaeota, Acidianus, Metallosphaera, and Sulfolobales. Some of the intermediates and the carboxylation reactions are the same as in the 3-hydroxypropionate bicycle. One complete turn of this cycle generates two molecules of acetyl-CoA, one of which is reutilized in the the cycle and the other is removed for cell material biosynthesis. (v) The dicarboxylate-hydroxybutyrate cycle was named after its intermediates: succinate (a kind of dicarboxylate) and hydroxybutyrate. This cycle has been found only in Ignicoccus hospitals, a strictly anaerobic hyperthermophilic archaea. Recent genome study suggests that this cycle may exist in Desulfurococcales (to which Ignicoccus belongs) and Thermoproteales (a taxon close to the origin of archaea). The first half of the cycle, from acetyl-CoA to succinate-CoA, corresponds to the reductive citric acid cycle and the latter half of the cycle, from succinate-CoA to two molecules of acetyl-CoA, corresponds to the hydroxypropionate-hydroxybutyrate cycle.

Phosphate acetyltransferase-acetate kinase pathway, acetyl-CoA => acetate (module M00579, complete in this genome):
1. Acetyl-CoA <=> Acetyl phosphate. Acetyl-CoA + Orthophosphate <=> CoA + Acetyl phosphate (R00230, EC 2.3.1.8). Catalysed by phosphate acetyltransferase: pta (MMOR_59860).
2. Acetyl phosphate <=> Acetate. ATP + Acetate <=> ADP + Acetyl phosphate (R00315, EC 2.7.2.1). Catalysed by acetate kinase: ackA (MMOR_59850).

Reductive citrate cycle (Arnon-Buchanan cycle) (module M00173, partly present):
1. Acetyl-CoA => Pyruvate. 2 Reduced ferredoxin + Acetyl-CoA + CO2 + 2 H+ <=> 2 Oxidized ferredoxin + Pyruvate + CoA (R01196, EC 1.2.7.11). Catalysed by 2-oxoglutarate/2-oxoacid ferredoxin oxidoreductase subunit alpha: MMOR_26160; 2-oxoglutarate/2-oxoacid ferredoxin oxidoreductase subunit beta: orB (MMOR_26170).
2. Pyruvate => Phosphoenolpyruvate. ATP + Pyruvate + H2O <=> AMP + Phosphoenolpyruvate + Orthophosphate (R00199, EC 2.7.9.2). Catalysed by pyruvate, water dikinase: MMOR_05530, MMOR_48400. Alternatively: ATP + Pyruvate + Orthophosphate <=> AMP + Phosphoenolpyruvate + Diphosphate (R00206, EC 2.7.9.1). Catalysed by pyruvate, orthophosphate dikinase: ppdK (MMOR_05500).
3. Phosphoenolpyruvate => Oxaloacetate. Orthophosphate + Oxaloacetate <=> H2O + Phosphoenolpyruvate + CO2 (R00345, EC 4.1.1.31). Catalysed by phosphoenolpyruvate carboxylase: ppc (MMOR_37740).
  Alternative to steps 2-3: Pyruvate => Oxaloacetate. ATP + Pyruvate + HCO3- <=> ADP + Orthophosphate + Oxaloacetate (R00344, EC 6.4.1.1). Catalysed by pyruvate carboxylase: pyc (MMOR_43270).
4. Oxaloacetate => (S)-Malate. (S)-Malate + NAD+ <=> Oxaloacetate + NADH + H+ (R00342, EC 1.1.1.37). Catalysed by malate dehydrogenase: mdh (MMOR_21140).
5. (S)-Malate <=> Fumarate. (S)-Malate <=> Fumarate + H2O (R01082, EC 4.2.1.2). Catalysed by fumarate hydratase, class II: fumC (MMOR_18210).
6. Fumarate <=> Succinate. Quinone + Succinate <=> Hydroquinone + Fumarate (R02164, EC 1.3.5.1). Catalysed by succinate dehydrogenase flavoprotein subunit: sdhA_1 (MMOR_01710), sdhA_2 (MMOR_51990); succinate dehydrogenase iron-sulfur subunit: MMOR_01720, sdhB (MMOR_52000); succinate dehydrogenase cytochrome b subunit: sdhC (MMOR_51970); succinate dehydrogenase membrane anchor subunit: MMOR_51980.
7. Succinate => Succinyl-CoA. ATP + Succinate + CoA <=> ADP + Orthophosphate + Succinyl-CoA (R00405, EC 6.2.1.5). Catalysed by succinyl-CoA synthetase alpha subunit: sucD (MMOR_16200); succinyl-CoA synthetase beta subunit: sucC (MMOR_16190).
8. Succinyl-CoA => 2-Oxoglutarate. 2 Reduced ferredoxin + Succinyl-CoA + CO2 + 2 H+ <=> 2 Oxidized ferredoxin + 2-Oxoglutarate + CoA (R01197, EC 1.2.7.11, 1.2.7.3). Catalysed by 2-oxoglutarate/2-oxoacid ferredoxin oxidoreductase subunit alpha: MMOR_26160; 2-oxoglutarate/2-oxoacid ferredoxin oxidoreductase subunit beta: orB.
9. 2-Oxoglutarate => Isocitrate. Isocitrate + NADP+ <=> 2-Oxoglutarate + CO2 + NADPH + H+ (R00267, EC 1.1.1.42). Catalysed by isocitrate dehydrogenase: MMOR_52190.
10. Isocitrate => cis-Aconitate. Isocitrate <=> cis-Aconitate + H2O (R01900, EC 4.2.1.3). Catalysed by aconitate hydratase A / 2-methylisocitrate dehydratase: acnA (MMOR_37310).
11. cis-Aconitate => Citrate. Citrate <=> cis-Aconitate + H2O (R01325, EC 4.2.1.3). Catalysed by aconitate hydratase A / 2-methylisocitrate dehydratase: acnA.
12. Citrate => (3S)-Citryl-CoA. Reaction R01322. No gene is listed for this step.
13. (3S)-Citryl-CoA => Oxaloacetate + Acetyl-CoA. Reaction R00354. No gene is listed for this step.

Further reactions:
  Acetyl-CoA => Malonyl-CoA. ATP + Acetyl-CoA + HCO3- <=> ADP + Orthophosphate + Malonyl-CoA (R00742, EC 6.4.1.2). Catalysed by acetyl-CoA carboxylase biotin carboxyl carrier protein: MMOR_50670.
  (S)-Methylmalonyl-CoA => (R)-Methylmalonyl-CoA. (R)-Methylmalonyl-CoA <=> (S)-Methylmalonyl-CoA (R02765, EC 5.1.99.1). Catalysed by methylmalonyl-CoA/ethylmalonyl-CoA epimerase: mce (MMOR_22380).
  (R)-Methylmalonyl-CoA <=> Succinyl-CoA (R00833, EC 5.4.99.2). Catalysed by methylmalonyl-CoA mutase: MMOR_37140, mutA (MMOR_37150); methylmalonyl-CoA mutase, N-terminal domain: MMOR_22810; methylmalonyl-CoA mutase, C-terminal domain: MMOR_22820.
  2-Methylfumaryl-CoA <=> 3-Methylfumaryl-CoA (R09283, EC 5.4.1.3). Catalysed by 2-methylfumaryl-CoA isomerase: MMOR_42620.
  Acetoacetyl-CoA => Acetyl-CoA. 2 Acetyl-CoA <=> CoA + Acetoacetyl-CoA (R00238, EC 2.3.1.9). Catalysed by acetyl-CoA C-acetyltransferase: MMOR_00790, MMOR_01020, MMOR_01800, MMOR_05890, MMOR_05910, MMOR_06110, fadA6 (MMOR_11990), MMOR_12160, MMOR_12430, MMOR_14370, MMOR_15600, MMOR_16210, MMOR_17940, MMOR_22390, MMOR_33330, MMOR_45160, MMOR_48010.
  10-Formyltetrahydrofolate => 5,10-Methenyltetrahydrofolate. 5,10-Methenyltetrahydrofolate + H2O <=> 10-Formyltetrahydrofolate + H+ (R01655, EC 3.5.4.9). Catalysed by methylenetetrahydrofolate dehydrogenase (NADP+) / methenyltetrahydrofolate cyclohydrolase: folD (MMOR_52260).
  5,10-Methenyltetrahydrofolate => 5,10-Methylenetetrahydrofolate. 5,10-Methylenetetrahydrofolate + NADP+ <=> 5,10-Methenyltetrahydrofolate + NADPH (R01220, EC 1.5.1.5). Catalysed by methylenetetrahydrofolate dehydrogenase (NADP+) / methenyltetrahydrofolate cyclohydrolase: folD.
  Acetate => Acetyl-CoA. ATP + Acetate + CoA <=> AMP + Diphosphate + Acetyl-CoA (R00235, EC 6.2.1.1). Catalysed by acetyl-CoA synthetase: MMOR_10820.

Modules complete in this genome:
  Phosphate acetyltransferase-acetate kinase pathway, acetyl-CoA => acetate (M00579)
